# Cationic antimicrobial peptide (CAMP) resistance - Ligilactobacillus saerimneri
KEGG pathway lsw01503
Organism: Ligilactobacillus saerimneri (Prokaryotes > Bacteria > Bacilli > Ligilactobacillus)
Genes are placed on KEGG's reference pathway by orthology. The organism may not use every step.
Class: Human Diseases > Drug resistance: antimicrobial

Interactions and regulation (reference wiring, genes placed by orthology)
  dltD binds dltB.
  dltC binds D-Alanine.

Genes
  GTO87_04865: SH3 domain-containing protein [K01448; EC 3.5.1.28]
  GTO87_00340: PDZ domain-containing protein [K04771; EC 3.4.21.107]
  dltA (GTO87_03445): D-alanine--poly(phosphoribitol) ligase subunit DltA [K03367; EC 6.1.1.13]
  dltB (GTO87_03450): D-alanyl-lipoteichoic acid biosynthesis protein DltB [K03739]
  dltC (GTO87_03455): D-alanine--poly(phosphoribitol) ligase subunit 2 [K14188; EC 6.1.1.13]
  dltD (GTO87_03460): D-alanyl-lipoteichoic acid biosynthesis protein DltD [K03740]
  mprF (GTO87_01740): bifunctional lysylphosphatidylglycerol flippase/synthetase MprF [K14205; EC 2.3.2.3]
